Phenylacetate degradation in Niveispirillum lacus

Class: Aromatic compound metabolism. Proteins placed by automatic annotation (unreviewed entries).

Member: phenylacetate--CoA ligase (EC 6.2.1.30). Genes: paaF (CHU95_02580, A0A255Z6M2)
  2-phenylacetate + ATP + CoA = phenylacetyl-CoA + AMP + diphosphate [RHEA:20956]
